A KEGG organism pathway
Organism: Glutamicibacter creatinolyticus (Prokaryotes > Bacteria > Actinomycetota > Glutamicibacter)
Projected from a reference pathway through KEGG orthologs, so not all of it need apply to this organism.

## Reaction sequence 1
(1) UDP => dUDP. dUDP + Thioredoxin disulfide + H2O <=> Thioredoxin + UDP (R02018, EC 1.17.4.1). Catalysed by ribonucleoside-diphosphate reductase alpha chain: GcLGCM259_1550; ribonucleoside-diphosphate reductase beta chain: GcLGCM259_1397, nrdF (GcLGCM259_1549), GcLGCM259_2906.
(2) dUDP <=> dUTP. ATP + dUDP <=> ADP + dUTP (R02331, EC 2.7.4.6). Catalysed by nucleoside-diphosphate kinase: ndk (GcLGCM259_1604).
(3) dUTP => dUMP. dUTP + H2O <=> dUMP + Diphosphate (R02100, EC 3.6.1.23). Catalysed by dUTP diphosphatase: GcLGCM259_1781.
(4) dUMP => dTMP. dUMP + 5,10-Methylenetetrahydrofolate <=> Dihydrofolate + dTMP (R02101, EC 2.1.1.45). Catalysed by thymidylate synthase: thyA (GcLGCM259_2121).
(5) dTMP => dTDP. ATP + dTMP <=> ADP + dTDP (R02094, EC 2.7.4.9). Catalysed by dTMP kinase: tmk (GcLGCM259_0411).
(6) dTDP <=> dTTP. ATP + dTDP <=> ADP + dTTP (R02093, EC 2.7.4.6). Catalysed by nucleoside-diphosphate kinase: ndk.

## Reaction sequence 2
(1) UMP <=> UDP. ATP + UMP <=> ADP + UDP (R00158, EC 2.7.4.22). Catalysed by uridylate kinase: pyrH (GcLGCM259_0764).
(2) UDP <=> UTP. ATP + UDP <=> ADP + UTP (R00156, EC 2.7.4.6). Catalysed by nucleoside-diphosphate kinase: ndk.
(3) UTP => CTP. ATP + UTP + Ammonia <=> ADP + Orthophosphate + CTP (R00571, EC 6.3.4.2). Catalysed by CTP synthase: pyrG (GcLGCM259_0948). Alternatively: ATP + UTP + L-Glutamine + H2O <=> ADP + Orthophosphate + CTP + L-Glutamate (R00573, EC 6.3.4.2). Catalysed by CTP synthase: pyrG.
(4) CTP <=> CDP. ATP + CDP <=> ADP + CTP (R00570, EC 2.7.4.6). Catalysed by nucleoside-diphosphate kinase: ndk.

## Reaction sequence 3
(1) ADP => dADP. dADP + Thioredoxin disulfide + H2O <=> Thioredoxin + ADP (R02017, EC 1.17.4.1). Catalysed by ribonucleoside-diphosphate reductase alpha chain: GcLGCM259_1550; ribonucleoside-diphosphate reductase beta chain: GcLGCM259_1397, nrdF, GcLGCM259_2906.
(2) dADP => dATP. ATP + dADP <=> ADP + dATP (R01137, EC 2.7.4.6). Catalysed by nucleoside-diphosphate kinase: ndk.
(3) New starting compound: GDP => dGDP. dGDP + Thioredoxin disulfide + H2O <=> GDP + Thioredoxin (R02019, EC 1.17.4.1). Catalysed by ribonucleoside-diphosphate reductase alpha chain: GcLGCM259_1550; ribonucleoside-diphosphate reductase beta chain: GcLGCM259_1397, nrdF, GcLGCM259_2906.
(4) dGDP => dGTP. ATP + dGDP <=> ADP + dGTP (R01857, EC 2.7.4.6). Catalysed by nucleoside-diphosphate kinase: ndk.
(5) New starting compound: CDP => dCDP. dCDP + Thioredoxin disulfide + H2O <=> Thioredoxin + CDP (R02024, EC 1.17.4.1). Catalysed by ribonucleoside-diphosphate reductase alpha chain: GcLGCM259_1550; ribonucleoside-diphosphate reductase beta chain: GcLGCM259_1397, nrdF, GcLGCM259_2906.
(6) dCDP <=> dCTP. ATP + dCDP <=> ADP + dCTP (R02326, EC 2.7.4.6). Catalysed by nucleoside-diphosphate kinase: ndk.
(7) New starting compound: UDP => dUDP. Reaction R02018 (GcLGCM259_1550, GcLGCM259_1397, nrdF, GcLGCM259_2906), as in step 1 of reaction sequence 1.
(8) dUDP <=> dUTP. Reaction R02331 (ndk), as in step 2 of reaction sequence 1.

## Reaction sequence 4
(1) L-Glutamine => Carbamoyl phosphate. 2 ATP + L-Glutamine + HCO3- + H2O <=> 2 ADP + Orthophosphate + L-Glutamate + Carbamoyl phosphate (R00575, EC 6.3.5.5). Catalysed by carbamoyl-phosphate synthase large subunit: carB (GcLGCM259_1482); carbamoyl-phosphate synthase small subunit: carA (GcLGCM259_1483).
(2) Carbamoyl phosphate => N-Carbamoyl-L-aspartate. Carbamoyl phosphate + L-Aspartate <=> Orthophosphate + N-Carbamoyl-L-aspartate (R01397, EC 2.1.3.2). Catalysed by aspartate carbamoyltransferase catalytic subunit: pyrB (GcLGCM259_1486).
(3) N-Carbamoyl-L-aspartate <=> (S)-Dihydroorotate. (S)-Dihydroorotate + H2O <=> N-Carbamoyl-L-aspartate (R01993, EC 3.5.2.3). Catalysed by dihydroorotase: pyrC (GcLGCM259_1485).
(4) (S)-Dihydroorotate <=> Orotate. (S)-Dihydroorotate + Quinone <=> Orotate + Hydroquinone (R01868, EC 1.3.5.2). Catalysed by dihydroorotate dehydrogenase: pyrD (GcLGCM259_1446).
(5) Orotate + 5-Phospho-alpha-D-ribose 1-diphosphate <=> Orotidine 5'-phosphate. Orotidine 5'-phosphate + Diphosphate <=> Orotate + 5-Phospho-alpha-D-ribose 1-diphosphate (R01870, EC 2.4.2.10). Catalysed by orotate phosphoribosyltransferase: pyrE (GcLGCM259_0178).
(6) Orotidine 5'-phosphate => UMP. Orotidine 5'-phosphate <=> UMP + CO2 (R00965, EC 4.1.1.23). Catalysed by orotidine-5'-phosphate decarboxylase: pyrF (GcLGCM259_1481).

## Further reactions
- 3-Oxopropanoate => 3-Hydroxypropanoate. 3-Hydroxypropanoate + NADP+ <=> 3-Oxopropanoate + NADPH + H+ (R09289, EC 1.1.1.-). Catalysed by 3-hydroxypropanoate dehydrogenase: GcLGCM259_0303.
- Uracil => UMP. UMP + Diphosphate <=> Uracil + 5-Phospho-alpha-D-ribose 1-diphosphate (R00966, EC 2.4.2.9). Catalysed by uracil phosphoribosyltransferase: upp (GcLGCM259_0375); pyrimidine operon attenuation protein / uracil phosphoribosyltransferase: pyrR (GcLGCM259_1487).
- UMP => Uridine. UMP + H2O <=> Uridine + Orthophosphate (R00963, EC 3.1.3.5). Catalysed by 5'-nucleotidase: GcLGCM259_0240; 5'-nucleotidase: nagD (GcLGCM259_0179).
- Uridine => UMP. ATP + Uridine <=> ADP + UMP (R00964, EC 2.7.1.48). Catalysed by uridine kinase: udk (GcLGCM259_1542).
- Uridine => UMP. UTP + Uridine <=> UDP + UMP (R00967). Catalysed by uridine kinase: udk.
- Uridine => UMP. GTP + Uridine <=> GDP + UMP (R00968, EC 2.7.1.48). Catalysed by uridine kinase: udk.
- Uridine => UMP. ITP + Uridine <=> IDP + UMP (R00970). Catalysed by uridine kinase: udk.
- Uridine => Uracil. Uridine + H2O <=> Uracil + D-Ribose (R01080, EC 3.2.2.3). Catalysed by inosine/uridine nucleosidase: rihA (GcLGCM259_0035).
- Uridine => UMP. dGTP + Uridine <=> dGDP + UMP (R01880). Catalysed by uridine kinase: udk.
- Uridine => UMP. dTTP + Uridine <=> dTDP + UMP (R02097). Catalysed by uridine kinase: udk.
- Uridine => UMP. dCTP + Uridine <=> dCDP + UMP (R02327). Catalysed by uridine kinase: udk.
- Uridine => UMP. dUTP + Uridine <=> dUDP + UMP (R02332). Catalysed by uridine kinase: udk.
- dUMP => dUDP. ATP + dUMP <=> ADP + dUDP (R02098, EC 2.7.4.9). Catalysed by dTMP kinase: tmk.
- dUMP => Deoxyuridine. dUMP + H2O <=> Deoxyuridine + Orthophosphate (R02102, EC 3.1.3.5). Catalysed by 5'-nucleotidase: GcLGCM259_0240; 5'-nucleotidase: nagD.
- Deoxyuridine => dUMP. ATP + Deoxyuridine <=> ADP + dUMP (R02099, EC 2.7.1.21). Catalysed by thymidine kinase: tdk (GcLGCM259_0196).
- Deoxyuridine <=> Uracil. Deoxyuridine + Orthophosphate <=> Uracil + 2-Deoxy-D-ribose 1-phosphate (R02484, EC 2.4.2.4). Catalysed by thymidine phosphorylase: pdp (GcLGCM259_0575).
- dTMP => Thymidine. dTMP + H2O <=> Thymidine + Orthophosphate (R01569, EC 3.1.3.5). Catalysed by 5'-nucleotidase: GcLGCM259_0240; 5'-nucleotidase: nagD.
- Thymidine => dTMP. ATP + Thymidine <=> ADP + dTMP (R01567, EC 2.7.1.21). Catalysed by thymidine kinase: tdk.
- Thymidine <=> Thymine + 2-Deoxy-D-ribose 1-phosphate. Thymidine + Orthophosphate <=> Thymine + 2-Deoxy-D-ribose 1-phosphate (R01570, EC 2.4.2.4). Catalysed by thymidine phosphorylase: pdp.
- dTTP => dTMP. dTTP + H2O <=> dTMP + Diphosphate (R11323, EC 3.6.1.-). Catalysed by nucleoside triphosphate pyrophosphatase: yceF (GcLGCM259_0665).
- UTP => UMP. UTP + H2O <=> UMP + Diphosphate (R00662, EC 3.6.1.-). Catalysed by nucleoside triphosphate pyrophosphatase: yceF.
- CTP => CMP. CTP + H2O <=> CMP + Diphosphate (R00515, EC 3.6.1.-). Catalysed by nucleoside triphosphate pyrophosphatase: yceF.
- Cytidine => CMP. ATP + Cytidine <=> ADP + CMP (R00513, EC 2.7.1.48). Catalysed by uridine kinase: udk.
- CMP => Cytidine. CMP + H2O <=> Cytidine + Orthophosphate (R00511, EC 3.1.3.5). Catalysed by 5'-nucleotidase: GcLGCM259_0240; 5'-nucleotidase: nagD.
- Cytidine => CMP. UTP + Cytidine <=> UDP + CMP (R00516). Catalysed by uridine kinase: udk.
- CMP <=> CDP. ATP + CMP <=> ADP + CDP (R00512, EC 2.7.4.25). Catalysed by CMP/dCMP kinase: cmk (GcLGCM259_0967).
- dCMP => Deoxycytidine. dCMP + H2O <=> Deoxycytidine + Orthophosphate (R01664, EC 3.1.3.5). Catalysed by 5'-nucleotidase: GcLGCM259_0240; 5'-nucleotidase: nagD.
- dCMP <=> dCDP. ATP + dCMP <=> ADP + dCDP (R01665, EC 2.7.4.25). Catalysed by CMP/dCMP kinase: cmk.
- 2'-Deoxy-5-hydroxymethylcytidine-5'-diphosphate => 2'-Deoxy-5-hydroxymethylcytidine-5'-triphosphate. 2'-Deoxy-5-hydroxymethylcytidine-5'-diphosphate + ATP <=> 2'-Deoxy-5-hydroxymethylcytidine-5'-triphosphate + ADP (R00139, EC 2.7.4.6). Catalysed by nucleoside-diphosphate kinase: ndk.
- Deoxycytidine => Deoxyuridine. Deoxycytidine + H2O <=> Deoxyuridine + Ammonia (R02485, EC 3.5.4.5). Catalysed by cytidine deaminase: cdd (GcLGCM259_0574).
- dCTP => dUTP. dCTP + H2O <=> dUTP + Ammonia (R02325, EC 3.5.4.13). Catalysed by dCTP deaminase: GcLGCM259_2284.
- Cytidine => CMP. GTP + Cytidine <=> GDP + CMP (R00517, EC 2.7.1.48). Catalysed by uridine kinase: udk.
- Cytidine => CMP. dATP + Cytidine <=> dADP + CMP (R01548). Catalysed by uridine kinase: udk.
- Cytidine => Uridine. Cytidine + H2O <=> Uridine + Ammonia (R01878, EC 3.5.4.5). Catalysed by cytidine deaminase: cdd.
- Cytidine => CMP. dGTP + Cytidine <=> dGDP + CMP (R02091). Catalysed by uridine kinase: udk.
- Cytidine => CMP. dCTP + Cytidine <=> dCDP + CMP (R02371). Catalysed by uridine kinase: udk.
- Cytidine => CMP. dUTP + Cytidine <=> dUDP + CMP (R02372). Catalysed by uridine kinase: udk.

This pathway is Pyrimidine metabolism - Glutamicibacter creatinolyticus.
KEGG pathway gcr00240
Class: Metabolism > Nucleotide metabolism

## Modules complete in this genome
- Pyrimidine ribonucleotide biosynthesis, UMP => UDP/UTP,CDP/CTP (M00052)
- Deoxyribonucleotide biosynthesis, ADP/GDP/CDP/UDP => dATP/dGTP/dCTP/dUTP (M00053)
- Pyrimidine deoxyribonucleotide biosynthesis, UDP => dTTP (M00938)
